A KEGG organism pathway
Organism: Polaribacter sp. Q13 (Prokaryotes > Bacteria > Bacteroidota > Polaribacter)
Derived from the reference map by orthology, which does not show that the pathway is active here.

Reaction sequence 1:
1. GDP-mannose => GDP-4-dehydro-6-deoxy-D-mannose. GDP-mannose <=> GDP-4-dehydro-6-deoxy-D-mannose + H2O (R00888, EC 4.2.1.47). Catalysed by GDPmannose 4,6-dehydratase: gmd (JOP69_08730).
2. GDP-4-dehydro-6-deoxy-D-mannose => GDP-L-fucose. GDP-L-fucose + NADP+ <=> GDP-4-dehydro-6-deoxy-D-mannose + NADPH + H+ (R05692, EC 1.1.1.271). Catalysed by GDP-L-fucose synthase: JOP69_08740.

Reaction sequence 2 (genes listed for only part of it):
1. D-Fructose 6-phosphate <=> D-Mannose 6-phosphate. D-Mannose 6-phosphate <=> D-Fructose 6-phosphate (R00772, EC 5.3.1.8). Catalysed by mannose-6-phosphate isomerase: JOP69_02395, manA (JOP69_04945).
2. D-Mannose 6-phosphate <=> D-Mannose 1-phosphate (R01818, EC 5.4.2.8). Catalysed by phosphomannomutase: glmM (JOP69_14725), glmM (JOP69_17095).
3. D-Mannose 1-phosphate => GDP-mannose. Reaction R00885. No gene is listed for this step.

Further reactions:
  D-Fructose => D-Fructose 6-phosphate. ATP + D-Fructose <=> ADP + D-Fructose 6-phosphate (R00760, EC 2.7.1.4). Catalysed by fructokinase: JOP69_02760, JOP69_07875.
  D-Fructose 6-phosphate => D-Fructose 1,6-bisphosphate. ATP + D-Fructose 6-phosphate <=> ADP + D-Fructose 1,6-bisphosphate (R00756, EC 2.7.1.11). Catalysed by 6-phosphofructokinase 1: pfkA (JOP69_07045); 6-phosphofructokinase 2: JOP69_17295; ATP-dependent phosphofructokinase / diphosphate-dependent phosphofructokinase: JOP69_05035.
  D-Fructose 1,6-bisphosphate => D-Fructose 6-phosphate. D-Fructose 1,6-bisphosphate + H2O <=> D-Fructose 6-phosphate + Orthophosphate (R00762, EC 3.1.3.11). Catalysed by fructose-1,6-bisphosphatase I: fbp (JOP69_14250).
  D-Fructose 6-phosphate <=> D-Fructose 1,6-bisphosphate. Diphosphate + D-Fructose 6-phosphate <=> Orthophosphate + D-Fructose 1,6-bisphosphate (R00764, EC 2.7.1.90). Catalysed by ATP-dependent phosphofructokinase / diphosphate-dependent phosphofructokinase: JOP69_05035.
  D-Fructose 1,6-bisphosphate <=> D-Glyceraldehyde 3-phosphate. D-Fructose 1,6-bisphosphate <=> Glycerone phosphate + D-Glyceraldehyde 3-phosphate (R01068, EC 4.1.2.13). Catalysed by fructose-bisphosphate aldolase, class I: JOP69_16260; fructose-bisphosphate aldolase, class II: JOP69_01795, fbaA (JOP69_14355).
  D-Glyceraldehyde 3-phosphate <=> Glycerone phosphate (R01015, EC 5.3.1.1). Catalysed by triosephosphate isomerase (TIM): tpiA (JOP69_15800).
  D-Fructose 1-phosphate <=> Glycerone phosphate + D-Glyceraldehyde (R02568, EC 4.1.2.13). Catalysed by fructose-bisphosphate aldolase, class I: JOP69_16260; fructose-bisphosphate aldolase, class II: JOP69_01795, fbaA.
  alpha-D-Glucose <=> D-Fructose (R00878, EC 5.3.1.5). Catalysed by xylose isomerase: xylA (JOP69_09900).
  D-Allose 6-phosphate <=> D-Allulose 6-phosphate (R09030, EC 5.3.1.6). Catalysed by ribose 5-phosphate isomerase B: rpiB (JOP69_12120).
  L-Fucono-1,5-lactone => L-Fuconate. L-Fucono-1,5-lactone + H2O <=> L-Fuconate (R10689, EC 3.1.1.120). Catalysed by L-fucono-1,5-lactonase: JOP69_02260.
  beta-L-Fucopyranose => L-Fucono-1,5-lactone. beta-L-Fucopyranose + NADP+ <=> L-Fucono-1,5-lactone + NADPH + H+ (R13105, EC 1.1.1.435). Catalysed by L-fucose dehydrogenase: JOP69_02265.
  Mannitol <=> D-Fructose. Mannitol + NAD+ <=> D-Fructose + NADH + H+ (R00868, EC 1.1.1.67). Catalysed by mannitol 2-dehydrogenase: JOP69_02755.
  D-Mannitol 1-phosphate <=> Mannitol. D-Mannitol 1-phosphate + H2O <=> Mannitol + Orthophosphate (R02167, EC 3.1.3.22). Catalysed by mannitol-1-/sugar-/sorbitol-6-/2-deoxyglucose-6-phosphatase: hxpB (JOP69_02735).

The pathway described above: Fructose and mannose metabolism - Polaribacter sp. Q13
KEGG pathway polq00051
Class: Metabolism > Carbohydrate metabolism

Modules complete in this genome:
  GDP-L-Fuc biosynthesis, GDP-Man => GDP-L-Fuc (M01016)
